One subsystem of EMBL GEMs Fabibacter pacificus CGMCC 1 12402, a genome-scale metabolic model of Fabibacter pacificus CGMCC 1 12402: 3 reactions and 3 genes.
The model file names no subsystems; reactions are grouped by the subsystem or pathway that their identifiers have in BiGG, VMH, KEGG or MetaCyc, so a group may be only a fragment of its pathway.

- CoA + H2O => 2 H+ + Pantetheine 4'-phosphate + Adenosine 3',5'-bisphosphate in the cytosol. Acyl Carrier Protein Synthase (EC 3.6.1.-), encoded by BMW98_RS13255 [WP_090259059_1].
- 2 S-Adenosyl-L-methionine + Coproporphyrinogen III + 2 NADPH + 2 Ferredoxin (oxidized form 4:2) => 2 CO2 + 2 5'-Deoxyadenosine + 2 H+ + 2 L-Methionine + 2 NADP+ + Protoporphyrinogen IX + 2 Ferredoxin (reduced form 4:2) in the cytosol. Oxygen Independent coproporphyrinogen-III oxidase, encoded by hemW [WP_090257171_1].
- D-4'-Phosphopantothenate + CTP + L-Cysteine => N-((R)-4-Phosphopantothenoyl)-L-cysteine + CDP + H+ + Phosphate in the cytosol. Phosphopantothenate-cysteine ligase (EC 6.3.2.5), encoded by coaBC [WP_090259147_1].

Genes: BMW98_RS13255, hemW, coaBC

Subsystem: Vitamins and Cofactor Biosynthesis